L-lysine biosynthesis via DAP pathway in Nitrospira lenta

Class: Amino-acid biosynthesis. Proteins placed by automatic annotation (unreviewed entries).

Sub-pathway: (S)-tetrahydrodipicolinate from L-aspartate
Step 1 of 4: aspartate kinase (EC 2.7.2.4). Genes: lysC (NITLEN_20512, A0A330L6R8)
  L-aspartate + ATP = 4-phospho-L-aspartate + ADP [RHEA:23776]
Step 2 of 4: aspartate-semialdehyde dehydrogenase (EC 1.2.1.11). Genes: asd (NITLEN_10492, A0A330L905)
  L-aspartate 4-semialdehyde + phosphate + NADP(+) = 4-phospho-L-aspartate + NADPH + H(+) [RHEA:24284]
Step 3 of 4: 4-hydroxy-tetrahydrodipicolinate synthase (EC 4.3.3.7). Genes: dapA (NITLEN_10951, A0A330L287)
  L-aspartate 4-semialdehyde + pyruvate = (2S,4S)-4-hydroxy-2,3,4,5-tetrahydrodipicolinate + H2O + H(+) [RHEA:34171]
Step 4 of 4: 4-hydroxy-tetrahydrodipicolinate reductase (EC 1.17.1.8). Genes: dapB (NITLEN_10950, A0A330L2J6)
  (S)-2,3,4,5-tetrahydrodipicolinate + NADP(+) + H2O = (2S,4S)-4-hydroxy-2,3,4,5-tetrahydrodipicolinate + NADPH + H(+) [RHEA:35331]
  (S)-2,3,4,5-tetrahydrodipicolinate + NAD(+) + H2O = (2S,4S)-4-hydroxy-2,3,4,5-tetrahydrodipicolinate + NADH + H(+) [RHEA:35323]

Sub-pathway: DL-2,6-diaminopimelate from LL-2,6-diaminopimelate
Step 1 of 1: diaminopimelate epimerase (EC 5.1.1.7). Genes: dapF (NITLEN_10857, A0A330L1Y1)
  (2S,6S)-2,6-diaminopimelate = meso-2,6-diaminopimelate [RHEA:15393]

Sub-pathway: L-lysine from DL-2,6-diaminopimelate
Step 1 of 1: diaminopimelate decarboxylase (EC 4.1.1.20). Genes: lysA (NITLEN_10952, A0A330LA87)
  meso-2,6-diaminopimelate + H(+) = L-lysine + CO2 [RHEA:15101]
